A KEGG organism pathway
Organism: Vibrio neptunius (Prokaryotes > Bacteria > other Gammaproteobacteria > Vibrio)
Projected from a reference pathway through KEGG orthologs, so not all of it need apply to this organism.
Only part of this genome's gene assignments is listed here.

Genes
ligA (KW548_05780): NAD-dependent DNA ligase LigA [K01972; EC 6.5.1.2]
uvrD (KW548_02545): DNA helicase II [K03657; EC 5.6.2.4]
uvrB (KW548_06915): excinuclease ABC subunit B [K03702]
mfd (KW548_12850): transcription-repair coupling factor [K03723; EC 5.6.2.4]

The pathway described above: Nucleotide excision repair - Vibrio neptunius
KEGG pathway vnp03420
Class: Genetic Information Processing > Replication and repair
